AMP biosynthesis via de novo pathway in Malikia granosa

Class: Purine metabolism. Proteins placed by automatic annotation (unreviewed entries).

Sub-pathway: AMP from IMP
Step 1 of 2: adenylosuccinate synthase (EC 6.3.4.4). Genes: purA (C6P64_14195, A0A2S9K291)
  IMP + L-aspartate + GTP = N(6)-(1,2-dicarboxyethyl)-AMP + GDP + phosphate + 2 H(+) [RHEA:15753]
Step 2 of 2: adenylosuccinate lyase (EC 4.3.2.2). Genes: C6P64_01375 (A0A2S9K8Q6)
  (2S)-2-[5-amino-1-(5-phospho-beta-D-ribosyl)imidazole-4-carboxamido]succinate = 5-amino-1-(5-phospho-beta-D-ribosyl)imidazole-4-carboxamide + fumarate [RHEA:23920]
  N(6)-(1,2-dicarboxyethyl)-AMP = fumarate + AMP [RHEA:16853]
